Organism: Actinidia chinensis
Source: MapMan bin assignment (PLAZA 5.0)

Complex (13):
Actinidia35281, Actinidia15547, Actinidia39557, Actinidia00259, Actinidia23036, Actinidia07678, Actinidia35533, Actinidia39558, Actinidia16730, Actinidia11596, Actinidia16731, Actinidia07886, Actinidia18742

Complex (21):
Actinidia06914, Actinidia07504, Actinidia07505, Actinidia08109, Actinidia09089, Actinidia11832, Actinidia12090, Actinidia12527, Actinidia12528, Actinidia16340, Actinidia21159, Actinidia23976, Actinidia24941, Actinidia24954, Actinidia27567, Actinidia29343, Actinidia30202, Actinidia36529, Actinidia36906, Actinidia37109, Actinidia37237

Assembly (50):
Actinidia27959, Actinidia20875, Actinidia17771, Actinidia17869, Actinidia12815, Actinidia09875, Actinidia05956, Actinidia27105, Actinidia17396, Actinidia24835, Actinidia07500, Actinidia14383, Actinidia09513, Actinidia18250, Actinidia11228, Actinidia00443, Actinidia19114, Actinidia05760, Actinidia18011, Actinidia21901, Actinidia38413, Actinidia25024, Actinidia18535, Actinidia11067, Actinidia23025,
Actinidia20559, Actinidia15169, Actinidia03270, Actinidia23608, Actinidia12466, Actinidia19727, Actinidia35234, Actinidia01034, Actinidia22932, Actinidia11275, Actinidia09678, Actinidia31493, Actinidia12651, Actinidia12953, Actinidia16586, Actinidia10865, Actinidia36147, Actinidia30919, Actinidia34140, Actinidia13710, Actinidia01270, Actinidia23700, Actinidia03442, Actinidia29509, Actinidia18765

Repair and reassembly cycle (11):
Actinidia01520, Actinidia01690, Actinidia15135, Actinidia15414, Actinidia15485, Actinidia16239, Actinidia16931, Actinidia18529, Actinidia18978, Actinidia24567, Actinidia35046

Photosynthetic acclimation (36):
Actinidia02809, Actinidia03469, Actinidia04818, Actinidia04919, Actinidia05109, Actinidia05762, Actinidia06814, Actinidia06937, Actinidia07556, Actinidia08667, Actinidia10097, Actinidia11485, Actinidia14853, Actinidia16481, Actinidia16868, Actinidia20189, Actinidia21683, Actinidia21972, Actinidia24032, Actinidia24777, Actinidia25318, Actinidia26288, Actinidia27967, Actinidia28081, Actinidia28509,
Actinidia28892, Actinidia29026, Actinidia29466, Actinidia30924, Actinidia31701, Actinidia32615, Actinidia32728, Actinidia34178, Actinidia37657, Actinidia38224, Actinidia40485

MapMan bin: Photosynthesis > photophosphorylation > photosystem II
Identifier: 1.1.1
Parent bin: Photosynthesis > photophosphorylation
Child terms with annotated genes: Photosynthesis > photophosphorylation > photosystem II > LHC-II complex (13); Photosynthesis > photophosphorylation > photosystem II > PS-II complex (21); Photosynthesis > photophosphorylation > photosystem II > assembly (50); Photosynthesis > photophosphorylation > photosystem II > repair and reassembly cycle (11); Photosynthesis > photophosphorylation > photosystem II > photosynthetic acclimation (36)
